Glycolysis in Eikenella halliae

Class: Carbohydrate degradation. Proteins placed by automatic annotation (unreviewed entries).

Sub-pathway: D-glyceraldehyde 3-phosphate and glycerone phosphate from D-glucose
Step 2 of 4: glucose-6-phosphate isomerase (EC 5.3.1.9). Genes: pgi (A7Q00_10615, A0A1B6VWA5)
  alpha-D-glucose 6-phosphate = beta-D-fructose 6-phosphate [RHEA:11816]
Step 4 of 4: fructose-bisphosphate aldolase (EC 4.1.2.13). Genes: A7Q00_00320 (A0A1B6W1V2)
  beta-D-fructose 1,6-bisphosphate = D-glyceraldehyde 3-phosphate + dihydroxyacetone phosphate [RHEA:14729]

Sub-pathway: D-glyceraldehyde 3-phosphate from glycerone phosphate
Step 1 of 1: triose-phosphate isomerase (EC 5.3.1.1). Genes: tpiA (A7Q00_06795, A0A1B6VYB2)
  D-glyceraldehyde 3-phosphate = dihydroxyacetone phosphate [RHEA:18585]

Sub-pathway: pyruvate from D-glyceraldehyde 3-phosphate
Step 2 of 5: phosphoglycerate kinase (EC 2.7.2.3). Genes: pgk (A7Q00_04515, A0A1B6VZY1)
  (2R)-3-phosphoglycerate + ATP = (2R)-3-phospho-glyceroyl phosphate + ADP [RHEA:14801]
Step 3 of 5: phosphoglycerate mutase (2,3-diphosphoglycerate-dependent) (EC 5.4.2.11); phosphoglycerate mutase (2,3-diphosphoglycerate-independent) (EC 5.4.2.12). Genes: gpmI (A7Q00_09785, A0A1B6VWF9)
  (2R)-2-phosphoglycerate = (2R)-3-phosphoglycerate [RHEA:15901]
Step 4 of 5: phosphopyruvate hydratase (EC 4.2.1.11). Genes: eno (A7Q00_00085, A0A1B6W222)
  (2R)-2-phosphoglycerate = phosphoenolpyruvate + H2O [RHEA:10164]
